A KEGG organism pathway
Organism: Gaoshiqia hydrogeniformans (Prokaryotes > Bacteria > Bacteroidota > Gaoshiqia)
Projected from a reference pathway through KEGG orthologs, so not all of it need apply to this organism.
Only part of this genome's gene assignments is listed here.

[Reactions]
  Acetyl-CoA <=> Acetyl phosphate. Acetyl-CoA + Orthophosphate <=> CoA + Acetyl phosphate (R00230, EC 2.3.1.8). Catalysed by phosphate acetyltransferase: pta (ACOIT5_14275).

Name of this pathway: Taurine and hypotaurine metabolism - Gaoshiqia hydrogeniformans
KEGG pathway ghy00430
Class: Metabolism > Metabolism of other amino acids

[Modules complete in this genome]
  Phosphate acetyltransferase-acetate kinase pathway, acetyl-CoA => acetate (M00579)
